L-proline biosynthesis in Marinobacter manganoxydans MnI7-9

Class: Amino-acid biosynthesis. Proteins placed by automatic annotation (unreviewed entries).

Sub-pathway: L-glutamate 5-semialdehyde from L-glutamate
Step 1 of 2: glutamate 5-kinase (EC 2.7.2.11). Genes: proB (KYE_04321, G6YPU9)
  L-glutamate + ATP = L-glutamyl 5-phosphate + ADP [RHEA:14877]
Step 2 of 2: glutamate-5-semialdehyde dehydrogenase (EC 1.2.1.41). Genes: proA (KYE_18843, G6YXU8)
  L-glutamate 5-semialdehyde + phosphate + NADP(+) = L-glutamyl 5-phosphate + NADPH + H(+) [RHEA:19541]

Sub-pathway: L-proline from L-glutamate 5-semialdehyde
Step 1 of 1: pyrroline-5-carboxylate reductase (EC 1.5.1.2). Genes: proC (KYE_13575, G6YV20)
  L-proline + NADP(+) = (S)-1-pyrroline-5-carboxylate + NADPH + 2 H(+) [RHEA:14109]
  L-proline + NAD(+) = (S)-1-pyrroline-5-carboxylate + NADH + 2 H(+) [RHEA:14105]
